EMBL GEMs Buchnera aphidicola Diuraphis noxia: Methionine Metabolism
Organism: Buchnera aphidicola Diuraphis noxia
7 reactions and 3 genes.
The model file names no subsystems; reactions are grouped by the subsystem or pathway that their identifiers have in BiGG, VMH, KEGG or MetaCyc, so a group may be only a fragment of its pathway.

- S-Adenosyl-L-homocysteine + H2O ⇌ Adenosine + L-Homocysteine in the cytosol. Adenosylhomocysteinase (EC 3.3.1.1), no gene assigned.
- 5-Methyltetrahydrofolate + L-Homocysteine → H+ + L-Methionine + 5,6,7,8-Tetrahydrofolate in the cytosol. Methionine synthase (EC 2.1.1.13), encoded by WP_075433105.1.
- ATP + H2O + L-Methionine → S-Adenosyl-L-methionine + Phosphate + Diphosphate in the cytosol. Methionine adenosyltransferase (EC 2.5.1.6), encoded by WP_075433431.1.
- 5-Methyltetrahydrofolate + L-Homocysteine → L-Methionine + 5,6,7,8-Tetrahydrofolate in the cytosol. METS (EC 2.1.1.13), encoded by WP_075433105.1.
- S-Adenosyl-L-homocysteine + H2O → Adenine + S-Ribosyl-L-homocysteine in the cytosol. S-adenosylhomocysteine nucleosidase (EC 3.2.2.9), encoded by WP_075433258.1.
- S-Ribosyl-L-homocysteine → 4,5-dihydroxy-2,3-pentanedione + L-Homocysteine in the cytosol. S-ribosylhomocysteine cleavage enzyme (EC 4.4.1.21), no gene assigned.
- 4,5-dihydroxy-2,3-pentanedione → H2O + 4-hydroxy-5-methyl-3(2H)-furanone in the cytosol. 4,5-dihydroxy-2,3-pentanedione cyclization (spontaneous), spontaneous (no gene).